Organism: Embleya hyalina. Proteins placed by automatic annotation (unreviewed entries).

Member: pyridoxal 5'-phosphate synthase (glutamine hydrolyzing) (EC 4.3.3.6). Genes: pdxS (EHYA_09506, A0A401Z4E7)
  aldehydo-D-ribose 5-phosphate + D-glyceraldehyde 3-phosphate + L-glutamine = pyridoxal 5'-phosphate + L-glutamate + phosphate + 3 H2O + H(+) [RHEA:31507]
Member: pyridoxal 5'-phosphate synthase (glutamine hydrolyzing) (EC 4.3.3.6); glutaminase (EC 3.5.1.2). Genes: pdxT (EHYA_09507, A0A401Z4G6)
  aldehydo-D-ribose 5-phosphate + D-glyceraldehyde 3-phosphate + L-glutamine = pyridoxal 5'-phosphate + L-glutamate + phosphate + 3 H2O + H(+) [RHEA:31507]
  L-glutamine + H2O = L-glutamate + NH4(+) [RHEA:15889]

Pathway: pyridoxal 5'-phosphate biosynthesis (cofactor biosynthesis) in Embleya hyalina.
